Retinol metabolism in Bordetella flabilis
Subsystem of 463014.3 (emmamglass/ProbioticsAndWomensHealth), a genome-scale metabolic model of Bordetella flabilis. It holds 3 reactions and 12 genes.
The model file names no subsystems; reactions are grouped by the subsystem or pathway that their identifiers have in BiGG, VMH, KEGG or MetaCyc, so a group may be only a fragment of its pathway.
Gene identifiers with a prefix, such as mfu:LILAB_04435, appear to be sequence matches in KEGG and can belong to other species.

1. rxn11894 (rxn11894_c), EC 1.1.1.-
   9-cis-Retinol + NADP <-> 9-cis-Retinal + NADPH + H+  (cytosol)
   Genes: mfu:LILAB_04435

2. Retinol: Nadp+ Oxidoreductase (rxn33016_c), EC 1.1.1.-, 1.1.1.300
   Retinol + NADP <-> Retinal + NADPH + H+  (cytosol)
   Genes: mfu:LILAB_04435

3. Retinol Dehydrogenase (rxn32074_c), EC 1.1.1.1, 1.1.1.105
   NAD + Retinol <-> NADH + H+ + Retinal  (cytosol)
   Genes: smd:Smed_2128 or rpb:RPB_1148 or bfz:BAU07_00780 or esi:Exig_1536 or jar:G7057_08870 or reh:H16_B1699 or bxe:Bxe_B2357 or ret:RHE_PF00365 or pact:CA264_20025 or bac:BamMC406_3919 or bpe:BP0777